L-cysteine biosynthesis in Fuscibacter oryzae

Class: Amino-acid biosynthesis. Proteins placed by automatic annotation (unreviewed entries).

Sub-pathway: L-cysteine from L-serine
Step 1 of 2: serine O-acetyltransferase (EC 2.3.1.30). Genes: cysE (JI744_05450, A0A8J7MQ77)
  L-serine + acetyl-CoA = O-acetyl-L-serine + CoA [RHEA:24560]
